Carbon fixation pathways in prokaryotes - Sphingobacterium mizutaii
KEGG pathway smiz00720
Organism: Sphingobacterium mizutaii (Prokaryotes > Bacteria > Bacteroidota > Sphingobacterium)
Derived from the reference map by orthology, which does not show that the pathway is active here.
Only part of this genome's gene assignments is listed here.
Class: Metabolism > Energy metabolism

Reductive citrate cycle (Arnon-Buchanan cycle) (module M00173, partly present):
1. Acetyl-CoA => Pyruvate. Reaction R01196 or R10866.
2. Pyruvate => Phosphoenolpyruvate. Reaction R00199 or R00206.
3. Phosphoenolpyruvate => Oxaloacetate. Orthophosphate + Oxaloacetate <=> H2O + Phosphoenolpyruvate + CO2 (R00345, EC 4.1.1.31). Catalysed by phosphoenolpyruvate carboxylase: ppc (4412673_03023).
4. Oxaloacetate => (S)-Malate. (S)-Malate + NAD+ <=> Oxaloacetate + NADH + H+ (R00342, EC 1.1.1.37). Catalysed by malate dehydrogenase: mdh (4412673_01231).
5. (S)-Malate <=> Fumarate. (S)-Malate <=> Fumarate + H2O (R01082, EC 4.2.1.2). Catalysed by fumarate hydratase, class II: fumC (4412673_03442).
6. Fumarate <=> Succinate. Quinone + Succinate <=> Hydroquinone + Fumarate (R02164, EC 1.3.5.1). Catalysed by succinate dehydrogenase flavoprotein subunit: frdA (4412673_03332); succinate dehydrogenase iron-sulfur subunit: frdB (4412673_03333).
7. Succinate => Succinyl-CoA. ATP + Succinate + CoA <=> ADP + Orthophosphate + Succinyl-CoA (R00405, EC 6.2.1.5). Catalysed by succinyl-CoA synthetase alpha subunit: sucD (4412673_03156); succinyl-CoA synthetase beta subunit: sucC (4412673_03309).
8. Succinyl-CoA => 2-Oxoglutarate. Reaction R01197.
9. 2-Oxoglutarate => Isocitrate. Isocitrate + NADP+ <=> 2-Oxoglutarate + CO2 + NADPH + H+ (R00267, EC 1.1.1.42). Catalysed by isocitrate dehydrogenase: icd_1 (4412673_01982), icd_2 (4412673_02248).
10. Isocitrate => cis-Aconitate. Isocitrate <=> cis-Aconitate + H2O (R01900, EC 4.2.1.3). Catalysed by aconitate hydratase: acn (4412673_02597).
11. cis-Aconitate => Citrate. Citrate <=> cis-Aconitate + H2O (R01325, EC 4.2.1.3). Catalysed by aconitate hydratase: acn.
12. Citrate => (3S)-Citryl-CoA. Reaction R01322.
13. (3S)-Citryl-CoA => Oxaloacetate + Acetyl-CoA. Reaction R00354.

Further reactions:
- Acetyl-CoA => Malonyl-CoA. ATP + Acetyl-CoA + HCO3- <=> ADP + Orthophosphate + Malonyl-CoA (R00742, EC 6.4.1.2). Catalysed by acetyl-CoA carboxylase, biotin carboxylase subunit: accC (4412673_00712); acetyl-CoA carboxylase carboxyl transferase subunit alpha: accA (4412673_01985); acetyl-CoA carboxylase carboxyl transferase subunit beta: accD (4412673_00535); acetyl-CoA carboxylase biotin carboxyl carrier protein: accB (4412673_00713).
- Acetoacetyl-CoA => Acetyl-CoA. 2 Acetyl-CoA <=> CoA + Acetoacetyl-CoA (R00238, EC 2.3.1.9). Catalysed by acetyl-CoA C-acetyltransferase: thlA (4412673_03246).
- 10-Formyltetrahydrofolate => 5,10-Methenyltetrahydrofolate. 5,10-Methenyltetrahydrofolate + H2O <=> 10-Formyltetrahydrofolate + H+ (R01655, EC 3.5.4.9). Catalysed by methylenetetrahydrofolate dehydrogenase (NADP+) / methenyltetrahydrofolate cyclohydrolase: folD (4412673_02035).
- 5,10-Methenyltetrahydrofolate => 5,10-Methylenetetrahydrofolate. 5,10-Methylenetetrahydrofolate + NADP+ <=> 5,10-Methenyltetrahydrofolate + NADPH (R01220, EC 1.5.1.5). Catalysed by methylenetetrahydrofolate dehydrogenase (NADP+) / methenyltetrahydrofolate cyclohydrolase: folD.
- 5,10-Methylenetetrahydrofolate => 5-Methyltetrahydrofolate. 5-Methyltetrahydrofolate + NAD+ <=> 5,10-Methylenetetrahydrofolate + NADH + H+ (R07168, EC 1.5.1.54). Catalysed by methylenetetrahydrofolate reductase (NADH): metF (4412673_03489).
- Acetate => Acetyl-CoA. ATP + Acetate + CoA <=> AMP + Diphosphate + Acetyl-CoA (R00235, EC 6.2.1.1). Catalysed by acetyl-CoA synthetase: acsA (4412673_00563).
